One subsystem of EMBL GEMs Domibacillus aminovorans DSM 4337, a genome-scale metabolic model of Domibacillus aminovorans DSM 4337: 7 reactions and 7 genes.
The model file names no subsystems; reactions are grouped by the subsystem or pathway that their identifiers have in BiGG, VMH, KEGG or MetaCyc, so a group may be only a fragment of its pathway.

reaction | equation | compartment | EC | gene rule | PMID
Allantoate amidinohydrolase  reversible | Allantoate + H2O ⇌ (-)-Ureidoglycolate + Urea | cytosol | 3.5.3.4 | - | -
Histidinol-phosphatase | H2O + L-Histidinol phosphate → L-Histidinol + Phosphate | cytosol | 3.1.3.15 | WP_018394168.1 or WP_082860568.1 | -
Histidinol dehydrogenase | H2O + L-Histidinol + 2 NAD+ → 3 H+ + L-Histidine + 2 NADH | cytosol | 1.1.1.23 | WP_094777233.1 | -
1-(5-phosphoribosyl)-5-[(5-phosphoribosylamino)methylideneamino)imidazole-4-carboxamide isomerase | 1-(5-Phosphoribosyl)-5-[(5-phosphoribosylamino)methylideneamino]imidazole-4-carboxamide ⇌ 5-[(5-phospho-1-deoxyribulos-1-ylamino)methylideneamino]-1-(5-phosphoribosyl)imidazole-4-carboxamide | cytosol | 5.3.1.16 | WP_018394564.1 | -
Phosphoribosylpyrophosphate synthetase | ATP + Alpha-D-Ribose 5-phosphate ⇌ AMP + H+ + 5-Phospho-alpha-D-ribose 1-diphosphate | cytosol | 2.7.6.1 | WP_018395098.1 | -
ATP phosphoribosyltransferase | ATP + 5-Phospho-alpha-D-ribose 1-diphosphate → Diphosphate + 1-(5-Phosphoribosyl)-ATP | cytosol | 2.4.2.17 | WP_018394568.1 | -
Phosphoribosyl-ATP pyrophosphatase | H2O + 1-(5-Phosphoribosyl)-ATP → H+ + Diphosphate + 1-(5-Phosphoribosyl)-AMP | cytosol | 3.6.1.31 | WP_018394562.1 | -

Subsystem: Histidine metabolism